Protein pupylation in Corynebacterium canis

Class: Protein modification. Proteins placed by automatic annotation (unreviewed entries).

Other members. Genes: pafA (FRX94_00450, A0A5C5USJ2)
